Multi-process regulation > TOR (Target Of Rapamycin) signalling > TOR kinase substrates > S6K-dependent protein translation regulator (MRF)
Eragrostis curvula, MapMan bin assignment (PLAZA 5.0)

Identifier: 27.10.2.2
Parent bin: Multi-process regulation > TOR (Target Of Rapamycin) signalling > TOR kinase substrates

Genes assigned to this bin (4):
EJB05_10058, EJB05_07496, EJB05_39032, EJB05_39046
